Galactose metabolism in Thermomonospora umbrina

Class: Carbohydrate metabolism. Proteins placed by automatic annotation (unreviewed entries).

Member: UDP-glucose 4-epimerase (EC 5.1.3.2). Genes: DFJ69_3744 (A0A3D9SUT8)
  UDP-alpha-D-glucose = UDP-alpha-D-galactose [RHEA:22168]
Other members. Genes: DFJ69_0304 (A0A3D9SPS2)
